Amino acid metabolism > biosynthesis > glutamate family > histidine > ribose-phosphate diphosphokinase
Carica papaya, MapMan bin assignment (PLAZA 5.0)

Identifier: 4.1.1.2.1
Parent bin: Amino acid metabolism > biosynthesis > glutamate family > histidine

Genes assigned to this bin (2):
- Cpa.g.sc33.6
- Cpa.g.sc50.84
